One subsystem of Zymoseptoria_brevis_gca_000966595.ASM96659v1-M-810.5470989025537 (icakin/zt-temperature-prothioconazole), a genome-scale metabolic model of Zymoseptoria brevis: 3 reactions and 3 genes.
The model file names no subsystems; reactions are grouped by the subsystem or pathway that their identifiers have in BiGG, VMH, KEGG or MetaCyc, so a group may be only a fragment of its pathway.

reaction | equation | compartment | EC | gene rule | PMID
(R)-Acetoin:NAD+ oxidoreductase (1.1.1.303) | diacetyl + H+ + NADH(2-) → (R)-acetoin + NAD(1-) | cytosol | 1.1.1.303 | KJX94891 or KJX93140 or KJX99378 | -
(R.R)-Butane-2.3-diol:NAD+ oxidoreductase (1.1.1.4) | (R)-acetoin + H+ + NADH(2-) ⇌ (R,R)-butane-2,3-diol + NAD(1-) | cytosol | 1.1.1.4 | KJX94891 or KJX93140 or KJX99378 | -
(R,R)-Butane-2,3-diol:NAD+ oxidoreductase | meso-butane-2,3-diol + NAD(1-) ⇌ (R)-acetoin + H+ + NADH(2-) | cytosol | 1.1.1.4 | KJX94891 or KJX93140 or KJX99378 | -

Subsystem: Butanoate metabolism